External stimuli response > gravity
Spirodela polyrhiza, MapMan bin assignment (MapMan store resource 545)

Identifier: 26.3
Parent bin: External stimuli response
Child terms with annotated genes: External stimuli response > gravity > sensing and signalling (11)

External stimuli response > gravity > sensing and signalling (11):
spipo0g0059900, spipo0g0120000, spipo12g0009200, spipo12g0009300, spipo18g0036200, spipo24g0005700, spipo2g0099200, spipo3g0011100, spipo4g0054100, spipo4g0109200, spipo6g0042900
